Galactose metabolism in Streptomyces somaliensis
Subsystem of 78355.7 (emmamglass/ProbioticsAndWomensHealth), a genome-scale metabolic model of Streptomyces somaliensis. It holds 12 reactions and 12 genes.
The model file names no subsystems; reactions are grouped by the subsystem or pathway that their identifiers have in BiGG, VMH, KEGG or MetaCyc, so a group may be only a fragment of its pathway.
Identifiers like sclf:BB341_07185 are KEGG genes, often of other species, which seem to stand in for this genome's matching genes.

reaction | equation | compartment | EC | gene rule | PMID
rxn33087_c: ATP:D-tagatose-6-phosphate 1-phosphotransferase | D-Tagatose 6-phosphate + ATP <=> D-Tagatose 1,6-biphosphate + ADP + H+ | cytosol | 2.7.1.11, 2.7.1.144, 2.7.1.56 | sclf:BB341_07185 or srn:A4G23_04008 | -
rxn38829_c: 4-epimerase | UDP-glucose <=> UDP-galactose | cytosol | 5.1.3.2 | srn:A4G23_03165 or kfl:Kfla_2495 or ace:Acel_0471 or srn:A4G23_01672 or rpc:RPC_4221 | -
rxn35560_c: Lactose galactohydrolase | beta-Lactose + H2O <=> beta D-Galactose + ALPHA-D-GLUCOSE | cytosol | 3.2.1.108 | sbh:SBI_09096 | -
rxn33488_c: Sucrose Alpha-Glucohydrolase | H2O + Sucrose <=> D-Fructose + ALPHA-D-GLUCOSE | cytosol | 3.2.1.10, 3.2.1.20, 3.2.1.26 | srn:A4G23_01396 or dco:SAMEA4475696_1400 or srn:A4G23_00644 | -
rxn15139_c: Melibiose Galactohydrolase | Melibiose + H2O <=> alpha-D-Galactose + ALPHA-D-GLUCOSE | cytosol | 3.2.1.22 | ssx:SACTE_6011 | -
rxn38342_c: R06070 | Melitose + H2O <=> Sucrose + alpha-D-Galactose | cytosol | 3.2.1.-, 3.2.1.22 | ssx:SACTE_6011 | -
rxn38341_c: R03634 | Stachyose + H2O <=> Melitose + alpha-D-Galactose | cytosol | 3.2.1.22 | ssx:SACTE_6011 | -
rxn34778_c: Manninotriose Galactohydrolase | Manninotriose + H2O <=> Galactose + Melibiose | cytosol | 3.2.1.22 | ssx:SACTE_6011 | -
rxn34772_c: Galactosylglycerol Galactohydrolase | Galactosylglycerol + H2O <=> Glycerol + Galactose | cytosol | 3.2.1.22 | ssx:SACTE_6011 | -
rxn34777_c: Melibiitol Galactohydrolase | Melibiitol + H2O <=> Sorbitol + Galactose | cytosol | 3.2.1.22 | ssx:SACTE_6011 | -
rxn34769_c: Epimelibiose Galactohydrolase | Epimelibiose + H2O <=> D-Mannose + Galactose | cytosol | 3.2.1.22 | ssx:SACTE_6011 | -
rxn34779_c: 3-O-Alpha-D-Galactosyl-1D-Myo-Inositol Galactohydrolase | Galactinol + H2O <=> L-Inositol + Galactose | cytosol | 3.2.1.22 | ssx:SACTE_6011 | -

Genes: sclf:BB341_07185, srn:A4G23_04008, srn:A4G23_03165, kfl:Kfla_2495, ace:Acel_0471, srn:A4G23_01672, rpc:RPC_4221, sbh:SBI_09096, srn:A4G23_01396, dco:SAMEA4475696_1400, srn:A4G23_00644, ssx:SACTE_6011